Target: A6KB14
Organism: Rattus norvegicus (translated from human by orthology)
Identifier: A6KB14

Regulation collected from pathway and interaction resources:
Dlx5 inhibits A6KB14 [HPRD, SIGNOR, SPIKE; PMID 9111364, 16189514]
A6HM54 inhibits (majority of sources) or activates A6KB14 [HPRD, SIGNOR, Wang; PMID 9111364]
Fbxw2 inhibits A6KB14 [SIGNOR; PMID 31548378]
Prkcb (Protein kinase C beta type) activates A6KB14 [PhosphoSite, REACH, SIGNOR, Sparser, iPTMnet; PMID 22633971]
Ctnnb1 induces transcription of A6KB14 [TFactS; PMID 12095419, 12782598, 14551209, 15592430]
A0A8I6GKJ4 induces transcription of A6KB14 [ExTRI, GEREDB, NTNU.Curated; PMID 14512019, 15906377, 23145080]
Smad4 (SMAD family member 4) induces transcription of A6KB14 [ExTRI, GEREDB, NTNU.Curated, Pavlidis2021, TFactS; PMID 10636910, 14551209, 18334251]
Lef1 induces transcription of A6KB14 [ExTRI, GEREDB, NTNU.Curated, Pavlidis2021; PMID 14551209, 17068080]
Rbpj induces transcription of A6KB14 [ExTRI, NTNU.Curated; PMID 19407244, 21471203]
Smad1 induces transcription of A6KB14 [ExTRI, NTNU.Curated, Pavlidis2021; PMID 14551209, 21471203]
A6HM54 induces transcription of A6KB14 [ExTRI, GEREDB, NTNU.Curated; PMID 17068080]
E2f4 regulates transcription of A6KB14 [HTRIdb; PMID 17531812]
Esr1 induces transcription of A6KB14 [ExTRI, NTNU.Curated, PAZAR, DoRothEA confidence D; PMID 17875939]
Hr represses transcription of A6KB14 [ExTRI, NTNU.Curated; PMID 23702391]
Lhx2 induces transcription of A6KB14 [Pavlidis2021; PMID 25460335]
Nr1i2 (Nuclear receptor subfamily 1 group I member 2) induces transcription of A6KB14 [ExTRI, GEREDB, NTNU.Curated; PMID 17875939]
Pax3 represses transcription of A6KB14 [ExTRI, NTNU.Curated; PMID 11807043]
Tbx22 represses transcription of A6KB14 [SIGNOR; PMID 20033915]
Yy1 induces transcription of A6KB14 [ExTRI, NTNU.Curated, Pavlidis2021, TFactS; PMID 11861914]
Binding partners, no direction known: F7F6U3 [HPRD, SPIKE; PMID 9265625, 16189514]; Gtf2f1 [HPRD, SPIKE; PMID 9265625, 16189514]; Maged1 [HPRD, SPIKE; PMID 11084035, 11959851, 16713569]; Pias2 [HPRD, Lit-BM-17, SPIKE; PMID 9256341, 16189514]